Photosynthesis > photophosphorylation > photosystem II > assembly > assembly factor (HCF106)
Medicago truncatula, MapMan bin assignment (PLAZA 5.0)

Identifier: 1.1.1.3.4
Parent bin: Photosynthesis > photophosphorylation > photosystem II > assembly

Genes assigned to this bin (1):
- Medtr1g100220
